Fatty acid activation in Saccharopolyspora erythraea NRRL 2338
Subsystem of EMBL GEMs Saccharopolyspora erythraea NRRL 2338, a genome-scale metabolic model of Saccharopolyspora erythraea NRRL 2338. It holds 6 reactions and 8 genes.
The model file names no subsystems; reactions are grouped by the subsystem or pathway that their identifiers have in BiGG, VMH, KEGG or MetaCyc, so a group may be only a fragment of its pathway.

1. Fatty acid  CoA ligase  hexadecanoate, EC 6.2.1.3
   ATP + CoA + Hexadecanoate (n-C16:0) → AMP + Palmitoyl-CoA (n-C16:0CoA) + Diphosphate  (cytosol)
   Genes: SACE_RS16535 [WP_009942338_1] or SACE_RS02840 [WP_009945191_1] or WP_009947959.1 or SACE_RS20870 [WP_009949559_1] or SACE_RS25795 [WP_009950784_1] or SACE_RS13575 [WP_011873829_1] or WP_011873919.1

2. Fatty acid  CoA ligase  hexadecenoate
   ATP + CoA + Hexadecenoate (n-C16:1) → AMP + Hexadecenoyl-CoA (n-C16:1CoA) + Diphosphate  (cytosol)
   Genes: SACE_RS16535 [WP_009942338_1] or SACE_RS02840 [WP_009945191_1] or WP_009947959.1 or SACE_RS20870 [WP_009949559_1]

3. Fatty acid  CoA ligase  octadecanoate, EC 6.2.1.3
   ATP + CoA + Octadecanoate (n-C18:0) → AMP + Diphosphate + Stearoyl-CoA (n-C18:0CoA)  (cytosol)
   Genes: SACE_RS20870 [WP_009949559_1]

4. Fatty acid  CoA ligase  octadecenoate
   ATP + CoA + Octadecenoate (n-C18:1) → AMP + Octadecenoyl-CoA (n-C18:1CoA) + Diphosphate  (cytosol)
   Genes: SACE_RS16535 [WP_009942338_1] or SACE_RS02840 [WP_009945191_1] or WP_009947959.1 or tesB [WP_009948115_1] or SACE_RS20870 [WP_009949559_1]

5. Fatty-acid--CoA ligase
   ATP + CoA + Arachidic acid → AMP + Diphosphate + Arachidyl coenzyme A  (cytosol)
   Genes: SACE_RS20870 [WP_009949559_1]

6. Fatty-acid--CoA ligase (octanoate), EC 6.2.1.3
   ATP + CoA + Octanoate (n-C8:0) → AMP + Octanoyl-CoA (n-C8:0CoA) + Diphosphate  (cytosol)
   Genes: SACE_RS20870 [WP_009949559_1] or WP_011873919.1